# Solute transport > carrier-mediated transport > MFS superfamily

Organism: Acer truncatum
Source: MapMan bin assignment (PLAZA 5.0)

Solute transport > carrier-mediated transport > MFS superfamily > SP family (31):
- Atru.chr1.1655
- Atru.chr1.1874
- Atru.chr1.2367
- Atru.chr1.3255
- Atru.chr1.3346
- Atru.chr10.1162
- Atru.chr10.1949
- Atru.chr10.2019
- Atru.chr11.1125
- Atru.chr12.1977
- Atru.chr13.1198
- Atru.chr13.457
- Atru.chr13.77
- Atru.chr2.517
- Atru.chr2.519
- Atru.chr3.1547
- Atru.chr3.3990
- Atru.chr3.4275
- Atru.chr3.550
- Atru.chr3.585
- Atru.chr4.2503
- Atru.chr4.2719
- Atru.chr5.1307
- Atru.chr5.1321
- Atru.chr5.3562
- Atru.chr7.1355
- Atru.chr7.1356
- Atru.chr7.1423
- Atru.chr7.1424
- Atru.chr7.1425
- Atru.chr7.253

Solute transport > carrier-mediated transport > MFS superfamily > nitrate transporter (NRT2) (9):
Atru.chr8.1829 Atru.chr11.2081 Atru.chr3.3559 Atru.chr8.1828 Atru.chr11.2082 Atru.chr3.3561 Atru.chr6.2263 Atru.chr11.2084 Atru.chr3.3562

Solute transport > carrier-mediated transport > MFS superfamily > N-acetylglucosamine transporter (NGT) (4):
- Atru.chr12.2532
- Atru.chr12.2510
- Atru.chr13.384
- Atru.chr5.814

Solute transport > carrier-mediated transport > MFS superfamily > organic anion transporter (OATP) (3):
- Atru.chr3.1123
- Atru.chr3.1132
- Atru.chr6.1392

Solute transport > carrier-mediated transport > MFS superfamily > iron-regulated metal cation transporter (FPN) (2):
Atru.chr2.356 Atru.chr8.2352

Solute transport > carrier-mediated transport > MFS superfamily > ATP:ADP antiporter (NTT) (1):
Atru.chr1.3161

Solute transport > carrier-mediated transport > MFS superfamily > molybdate anion transporter (MOT2) (4):
Atru.chr12.2316, Atru.chr3.169, Atru.chr3.198, Atru.chr9.1909

Solute transport > carrier-mediated transport > MFS superfamily > anion transporter (Fabaceae-N70) (16):
Atru.chr1.2548, Atru.chr1.2549, Atru.chr1.2854, Atru.chr1.2856, Atru.chr12.143, Atru.chr2.1656, Atru.chr3.3529, Atru.chr5.3287, Atru.chr6.1805, Atru.chr6.1806, Atru.chr6.2124, Atru.chr6.2585, Atru.chr7.295, Atru.chr9.2342, Atru.chr9.2344, Atru.chr9.2470

Solute transport > carrier-mediated transport > MFS superfamily > solute transporter (UNE2) (4):
- Atru.chr13.1209
- Atru.chr3.515
- Atru.chr4.90
- Atru.chr4.91

Solute transport > carrier-mediated transport > MFS superfamily > DHA-1 family (14):
Atru.chr12.1097, Atru.chr12.1002, Atru.chr5.2408, Atru.chr5.3449, Atru.chr9.1531, Atru.chr8.923, Atru.chr12.1004, Atru.chr5.385, Atru.chr12.1100, Atru.chr5.386, Atru.chr13.213, Atru.chr9.1530, Atru.chr12.1105, Atru.chr10.801

Solute transport > carrier-mediated transport > MFS superfamily > OCT family (15):
Atru.chr12.658, Atru.chr3.4095_Atru.chr3.4097, Atru.chr9.265, Atru.chr1.48, Atru.chr2.519, Atru.chr1.52, Atru.chr12.654, Atru.chr12.680, Atru.chr2.2453, Atru.chr12.689, Atru.chr12.700, Atru.chr12.699, Atru.chr1.51, Atru.chr1.49, Atru.chr12.685

Solute transport > carrier-mediated transport > MFS superfamily > sugar transporter (SUT/SUC) (5):
Atru.chr13.1848, Atru.chr11.1832, Atru.chr13.1844, Atru.chr13.925, Atru.chr13.65

Solute transport > carrier-mediated transport > MFS superfamily > small solute transporter (BT1) (7):
Atru.chr12.1819, Atru.chr2.3328, Atru.chr2.3387, Atru.chr4.1883, Atru.chr4.2445, Atru.chr7.2548, Atru.chr7.2553

Solute transport > carrier-mediated transport > MFS superfamily > phosphate transporter (PHT1) (8):
Atru.chr1.278, Atru.chr13.71, Atru.chr5.1669, Atru.chr4.2067, Atru.chr12.187, Atru.chr4.2068, Atru.chr4.2017, Atru.chr1.274

Solute transport > carrier-mediated transport > MFS superfamily > phosphate transporter (PHT4) (6):
Atru.chr3.4066, Atru.chr5.3557, Atru.chr5.507, Atru.chr7.2001, Atru.chr7.2002, Atru.chr8.2152

Solute transport > carrier-mediated transport > MFS superfamily > organic phosphate/glycerol-3-phosphate permease (G3P) (5):
Atru.chr1.725, Atru.chr7.267, Atru.chr9.1229, Atru.chr2.2273, Atru.chr3.2577

Solute transport > carrier-mediated transport > MFS superfamily > anion transporter (NRT1/PTR) (55):
- Atru.chr6.3244_Atru.chr6.3245
- Atru.chr7.2128
- Atru.chr11.1193
- Atru.chr11.1857
- Atru.chr13.2357
- Atru.chr4.1839
- Atru.chr6.235
- Atru.chr8.2078
- Atru.chr9.2319
- Atru.chr12.1342
- Atru.chr5.1800
- Atru.chr8.2085
- Atru.chr11.1867
- Atru.chr7.2132
- Atru.chr12.288
- Atru.chr6.1760
- Atru.chr13.379
- Atru.chr7.2399
- Atru.chr11.1200
- Atru.chr4.1958
- Atru.chr11.1282
- Atru.chr8.2086
- Atru.chr12.1515
- Atru.chr7.2129
- Atru.chr6.2157
- Atru.chr5.17
- Atru.chr10.1489
- Atru.chr1.1292
- Atru.chr11.1043
- Atru.chr7.1182
- Atru.chr12.1437
- Atru.chr5.283
- Atru.chr13.2358
- Atru.chr1.1291
- Atru.chr12.328
- Atru.chr4.1846
- Atru.chr1.3412
- Atru.chr12.1353
- Atru.chr5.1801
- Atru.chr11.727
- Atru.chr7.2448
- Atru.chr12.146
- Atru.chr7.2130
- Atru.chr3.2416
- Atru.chr4.1834_Atru.chr4.1836
- Atru.chr13.604
- Atru.chr8.2213
- Atru.chr3.97
- Atru.chr9.1346
- Atru.chr12.1035
- Atru.chr12.1039
- Atru.chr13.2609
- Atru.chr13.2360
- Atru.chr7.2131
- Atru.chr6.234

Identifier: 24.2.2
Parent bin: Solute transport > carrier-mediated transport
Child terms with annotated genes: Solute transport > carrier-mediated transport > MFS superfamily > SP family (31); Solute transport > carrier-mediated transport > MFS superfamily > nitrate transporter (NRT2) (9); Solute transport > carrier-mediated transport > MFS superfamily > N-acetylglucosamine transporter (NGT) (4); Solute transport > carrier-mediated transport > MFS superfamily > organic anion transporter (OATP) (3); Solute transport > carrier-mediated transport > MFS superfamily > iron-regulated metal cation transporter (FPN) (2); Solute transport > carrier-mediated transport > MFS superfamily > ATP:ADP antiporter (NTT) (1); Solute transport > carrier-mediated transport > MFS superfamily > molybdate anion transporter (MOT2) (4); Solute transport > carrier-mediated transport > MFS superfamily > anion transporter (Fabaceae-N70) (16); Solute transport > carrier-mediated transport > MFS superfamily > solute transporter (UNE2) (4); Solute transport > carrier-mediated transport > MFS superfamily > DHA-1 family (14); Solute transport > carrier-mediated transport > MFS superfamily > OCT family (15); Solute transport > carrier-mediated transport > MFS superfamily > sugar transporter (SUT/SUC) (5); Solute transport > carrier-mediated transport > MFS superfamily > small solute transporter (BT1) (7); Solute transport > carrier-mediated transport > MFS superfamily > phosphate transporter (PHT1) (8); Solute transport > carrier-mediated transport > MFS superfamily > phosphate transporter (PHT4) (6); Solute transport > carrier-mediated transport > MFS superfamily > organic phosphate/glycerol-3-phosphate permease (G3P) (5); Solute transport > carrier-mediated transport > MFS superfamily > anion transporter (NRT1/PTR) (55)
